Organism: Oryza rufipogon
Source: OrufipogonCyc enzyme list, placed on PMN pathways by enzyme name (computationally predicted pathway/genome database)

Reactions in order:
1. 2 H+ + urea + H2O => 2 ammonium + CO2 (EC 3.5.1.5)
   enzyme: urease, encoded by ORUFI05G30220

Genes (1): ORUFI05G30220

The pathway described above is: urea degradation II

Identifier: PWY-5704
Pathway class: Urea Degradation
Evidence in the reference record: computational

Summary (from the reference record of this pathway):
Many organisms possess enzymes for the transformation of urea into ammonia and CO2. and urea carboxylase, respectively. urease catalyzes the ATP independent cleavage of the amide bonds of urea, forming ammonia and CO2 in a single step. Ureases have been described in plants, fungi, and bacteria, and have been extensively characterized. This enzyme is nickel dependent, and a number of accessory proteins are necessary for formation of the active enzyme [PMID 12896998, 17205208]. The enzyme is particularly important for the human pathogen Helicobacter pylori, which uses ammonia production by urease for raising the pH in its microenvironment, as well as for controlling the pH homeostasis within the cell [PMID 17464061]. In that organism, urease accounts for 10–15% of the total protein content of the cell [PMID 9155571]. The other route of urea conversion, catalyzed by urea carboxylase, has been reported for yeast, algae [PMID 5679987, 4556303, 6753831] and some bacteria [PMID 15090492]. It is described in urea degradation I.
